Hydrogen sulfide biosynthesis in Paraburkholderia sediminicola

Class: Sulfur metabolism. Proteins placed by automatic annotation (unreviewed entries).

Sub-pathway: sulfite from sulfate
Step 2 of 3: adenylyl-sulfate kinase (EC 2.7.1.25). Genes: cysC_1 (LMG24238_04680, A0A6J5BYQ9), cysC_2 (LMG24238_05850, A0A6J5CDP6)
  adenosine 5'-phosphosulfate + ATP = 3'-phosphoadenylyl sulfate + ADP + H(+) [RHEA:24152]
